Integrated stress response (ISR) signaling pathway - Sodalis ligni
KEGG pathway slig04156
Organism: Sodalis ligni (Prokaryotes > Bacteria > Enterobacteria > Sodalis)
Derived from the reference map by orthology, which does not show that the pathway is active here.
Class: Cellular Processes > Cell growth and death

[Genes]
- htpG (GTU79_06970): molecular chaperone HtpG [K04079]
- GTU79_03585: tRNA-Ile [K14230]
- GTU79_04980: tRNA-Met [K14230]
- GTU79_04985: tRNA-Met [K14230]
- GTU79_07455: tRNA-Met [K14230]
- GTU79_07475: tRNA-Met [K14230]
- GTU79_23710: tRNA-Met [K14230]
- dnaK (GTU79_23420): molecular chaperone DnaK [K04043]
- groL (GTU79_24290): chaperonin GroEL [K04077; EC 5.6.1.7]
- GTU79_13995: gamma-glutamylcyclotransferase [K07232; EC 4.3.2.7]
